MapMan bin: Cytoskeleton organisation > microfilament network > actin-membrane compartment interaction
Species: Durio zibethinus
Database: MapMan bin assignment (PLAZA 5.0)
Identifier: 20.2.5
Parent bin: Cytoskeleton organisation > microfilament network
Child terms with annotated genes: Cytoskeleton organisation > microfilament network > actin-membrane compartment interaction > NET-type actin-membrane nexus protein families (15)

Cytoskeleton organisation > microfilament network > actin-membrane compartment interaction > NET-type actin-membrane nexus protein families (15):
Duzib114G0734 Duzib133G0431 Duzib093G0209 Duzib133G0925 Duzib138G1205 Duzib211G0338 Duzib138G0632 Duzib212G0402 Duzib187G0220 Duzib106G1926 Duzib147G1366 Duzib264G0354 Duzib151G0506 Duzib116G0851 Duzib168G1087
